Organism: Roseospira visakhapatnamensis. Proteins placed by automatic annotation (unreviewed entries).

Member: cytochrome-c oxidase (EC 7.1.1.9). Genes: GGD89_001421 (A0A7W6RCF4)
  4 Fe(II)-[cytochrome c] + O2 + 8 H(+)(in) = 4 Fe(III)-[cytochrome c] + 2 H2O + 4 H(+)(out) [RHEA:11436]
Other members. Genes: GGD89_001418 (A0A7W6RC42)

Pathway: oxidative phosphorylation (energy metabolism) in Roseospira visakhapatnamensis.
